# RNA processing > mRNA silencing > transacting siRNA pathway > regulatory protein (CLSY3/4)

Organism: Secale cereale
Source: MapMan bin assignment (PLAZA 5.0)

Genes assigned to this bin (3):
- GWHGASIY032326
- GWHGASIY015306
- GWHGASIY003286

Identifier: 16.9.1.2
Parent bin: RNA processing > mRNA silencing > transacting siRNA pathway
